RNA biosynthesis > DNA-dependent RNA polymerase complexes > RNA polymerase III complex > subunit NRPC11
Beta vulgaris subsp. vulgaris, MapMan bin assignment (MapMan store resource 534)

Identifier: 15.1.3.8
Parent bin: RNA biosynthesis > DNA-dependent RNA polymerase complexes > RNA polymerase III complex

Genes assigned to this bin (1):
- bv7_172960_hzek
